Organism: Cycloclasticus zancles 78-ME, genome GCF_000442595.1 (Gammaproteobacteria); 10 of 10 orthologous groups of one pathway present.

- PyrB, Asparta (COG0540; Hte carbamoyltransferase, catalytic subunit): CYCME_RS01360 (WP_015006951.1, 337 aa)
- PyrC, Dihydroorotase (COG0418; EC 3.5.2.3): CYCME_RS11580 (WP_020933140.1, 343 aa)
  (S)-dihydroorotate + H2O = N-carbamoyl-L-aspartate + H(+)
- AllB, Dihydroorotase (COG0044; EC 3.5.2.3): CYCME_RS01365 (WP_016390819.1, 423 aa)
  (S)-dihydroorotate + H2O = N-carbamoyl-L-aspartate + H(+)
- PyrD, Dihydroorotate dehydrogenase (COG0167; EC 1.3.5.2): CYCME_RS00150 (WP_015004843.1, 309 aa)
  (S)-dihydroorotate + a quinone = orotate + a quinol
- PyrE, Orotate phosphoribosyltransferase (COG0461; EC 2.4.2.10): CYCME_RS03005 (WP_015006643.1, 213 aa)
  orotidine 5'-phosphate + diphosphate = orotate + 5-phospho-alpha-D-ribose 1-diphosphate
- PyrF, Orotidine-5'-phosphate decarboxylase (COG0284; EC 4.1.1.23): CYCME_RS09600 (WP_020932890.1, 248 aa)
  orotidine 5'-phosphate + H(+) = UMP + CO2
- Adk, Adenylate kinase (COG0563; EC 2.7.4.3): CYCME_RS05265 (WP_015006201.1, 215 aa)
  AMP + ATP = 2 ADP
- PyrH, Uridylate kinase (COG0528; EC 2.7.4.22): CYCME_RS07695 (WP_015005822.1, 237 aa)
  UMP + ATP = UDP + ADP
- Ndk, Nucleoside diphosphate kinase (COG0105; EC 2.7.4.6): CYCME_RS09710 (WP_015005414.1, 143 aa)
  (1) a ribonucleoside 5'-diphosphate + ATP = a ribonucleoside 5'-triphosphate + ADP. (2) a 2'-deoxyribonucleoside 5'-diphosphate + ATP = a 2'-deoxyribonucleoside 5'-triphosphate + ADP
- PyrG, CTP synthase (UTP-ammonia lyase) (COG0504; EC 6.3.4.2): CYCME_RS07615 (WP_015005838.1, 548 aa)
  UTP + L-glutamine + ATP + H2O = CTP + L-glutamate + ADP + phosphate + 2 H(+)

Pathway or system: Pyrimidine biosynthesis.
